# Pantothenate and CoA biosynthesis - Mesorhizobium australicum
KEGG pathway mam00770
Organism: Mesorhizobium australicum (Prokaryotes > Bacteria > Alphaproteobacteria > Mesorhizobium)
The steps and any description are KEGG's general ones. This genome's genes are matched to them by orthology.
Only part of this genome's gene assignments is listed here.
Class: Metabolism > Metabolism of cofactors and vitamins

## Coenzyme A biosynthesis, pantothenate => CoA (module M00120, complete in this genome)
Step 1: Pantothenate => D-4'-Phosphopantothenate. ATP + Pantothenate <=> ADP + D-4'-Phosphopantothenate (R03018, EC 2.7.1.33). Catalysed by type I pantothenate kinase: Mesau_00629.
Step 2: D-4'-Phosphopantothenate => (R)-4'-Phosphopantothenoyl-L-cysteine. CTP + D-4'-Phosphopantothenate + L-Cysteine <=> CMP + Diphosphate + (R)-4'-Phosphopantothenoyl-L-cysteine (R04231, EC 6.3.2.5). Catalysed by phosphopantothenoylcysteine decarboxylase / phosphopantothenate---cysteine ligase: Mesau_01838.
Step 3: (R)-4'-Phosphopantothenoyl-L-cysteine => Pantetheine 4'-phosphate. (R)-4'-Phosphopantothenoyl-L-cysteine <=> Pantetheine 4'-phosphate + CO2 (R03269, EC 4.1.1.36). Catalysed by phosphopantothenoylcysteine decarboxylase / phosphopantothenate---cysteine ligase: Mesau_01838.
Step 4: Pantetheine 4'-phosphate <=> Dephospho-CoA. ATP + Pantetheine 4'-phosphate <=> Diphosphate + Dephospho-CoA (R03035, EC 2.7.7.3). Catalysed by pantetheine-phosphate adenylyltransferase: Mesau_03954.
Step 5: Dephospho-CoA => CoA. ATP + Dephospho-CoA <=> ADP + CoA (R00130, EC 2.7.1.24). Catalysed by dephospho-CoA kinase: Mesau_00848.

## Pyrimidine degradation, uracil => beta-alanine, thymine => 3-aminoisobutanoate (module M00046, complete in this genome)
Step 1: Uracil <=> 5,6-Dihydrouracil. 5,6-Dihydrouracil + NAD+ <=> Uracil + NADH + H+ (R00977, EC 1.3.1.1). Catalysed by dihydropyrimidine dehydrogenase (NAD+) subunit PreT: Mesau_03355; dihydropyrimidine dehydrogenase (NAD+) subunit PreA: Mesau_03357.
Step 2: 5,6-Dihydrouracil => 3-Ureidopropionate. 5,6-Dihydrouracil + H2O <=> 3-Ureidopropionate (R02269, EC 3.5.2.2). Catalysed by dihydropyrimidinase: Mesau_03368.
Step 3: 3-Ureidopropionate => beta-Alanine. 3-Ureidopropionate + H2O <=> beta-Alanine + CO2 + Ammonia (R00905, EC 3.5.1.6). Catalysed by beta-ureidopropionase / N-carbamoyl-L-amino-acid hydrolase: Mesau_03367, Mesau_04751.
Step 4: New starting compound: Thymine => (R)-5,6-Dihydrothymine. (R)-5,6-Dihydrothymine + NAD+ <=> Thymine + NADH + H+ (R11026, EC 1.3.1.1). Catalysed by dihydropyrimidine dehydrogenase (NAD+) subunit PreT: Mesau_03355; dihydropyrimidine dehydrogenase (NAD+) subunit PreA: Mesau_03357.
Step 5: (R)-5,6-Dihydrothymine => (R)-3-Ureidoisobutyrate. (R)-5,6-Dihydrothymine + H2O <=> (R)-3-Ureidoisobutyrate (R03055, EC 3.5.2.2). Catalysed by dihydropyrimidinase: Mesau_03368.
Step 6: (R)-3-Ureidoisobutyrate => (R)-3-Amino-2-methylpropanoate. (R)-3-Ureidoisobutyrate + H2O <=> (R)-3-Amino-2-methylpropanoate + CO2 + Ammonia (R04666, EC 3.5.1.6). Catalysed by beta-ureidopropionase / N-carbamoyl-L-amino-acid hydrolase: Mesau_03367, Mesau_04751.

## Pantothenate biosynthesis, valine/L-aspartate => pantothenate (module M00119, partly present)
Step 1: L-Valine <=> 3-Methyl-2-oxobutanoic acid. L-Valine + 2-Oxoglutarate <=> 3-Methyl-2-oxobutanoic acid + L-Glutamate (R01214, EC 2.6.1.42). Catalysed by branched-chain amino acid aminotransferase: Mesau_02216, Mesau_04967.
Step 2: 3-Methyl-2-oxobutanoic acid => 2-Dehydropantoate. 5,10-Methylenetetrahydrofolate + 3-Methyl-2-oxobutanoic acid + H2O <=> Tetrahydrofolate + 2-Dehydropantoate (R01226, EC 2.1.2.11). Catalysed by 3-methyl-2-oxobutanoate hydroxymethyltransferase: Mesau_03289, Mesau_04316, Mesau_05626.
Step 3: 2-Dehydropantoate <=> (R)-Pantoate. (R)-Pantoate + NADP+ <=> 2-Dehydropantoate + NADPH + H+ (R02472, EC 1.1.1.169). Catalysed by 2-dehydropantoate 2-reductase: Mesau_00466, Mesau_00656.
Step 4: New starting compound: L-Aspartate => beta-Alanine. Reaction R00489.
Step 5: (R)-Pantoate + beta-Alanine => Pantothenate. ATP + (R)-Pantoate + beta-Alanine <=> AMP + Diphosphate + Pantothenate (R02473, EC 6.3.2.1). Catalysed by pantoate--beta-alanine ligase: Mesau_04317, Mesau_05625.

## Further reactions
- 3-Aminopropanal => beta-Alanine. 3-Aminopropanal + NAD+ + H2O <=> beta-Alanine + NADH + H+ (R00904, EC 1.2.1.3). Catalysed by aldehyde dehydrogenase (NAD+): Mesau_00684, Mesau_02915, Mesau_02979, Mesau_05812.
- Pantetheine 4'-phosphate <=> Dephospho-CoA. Dephospho-CoA + H2O <=> Pantetheine 4'-phosphate + AMP (R03036, EC 3.6.1.9). Catalysed by nucleoside triphosphate diphosphatase: Mesau_04161.
- CoA + Apo-[acyl-carrier protein] => Acyl-carrier protein + Adenosine 3',5'-bisphosphate. CoA + Apo-[acyl-carrier protein] <=> Adenosine 3',5'-bisphosphate + Acyl-carrier protein (R01625, EC 2.7.8.7). Catalysed by holo-[acyl-carrier protein] synthase: Mesau_04880.
- Pyruvate => (S)-2-Acetolactate. (S)-2-Acetolactate + CO2 <=> 2 Pyruvate (R00226, EC 2.2.1.6). Catalysed by acetolactate synthase I/II/III large subunit: Mesau_00285, Mesau_01574, Mesau_03377, Mesau_03506, Mesau_05361; acetolactate synthase I/III small subunit: Mesau_03507.
- (S)-2-Acetolactate => (R)-2,3-Dihydroxy-3-methylbutanoate. (R)-2,3-Dihydroxy-3-methylbutanoate + NADP+ <=> (S)-2-Acetolactate + NADPH + H+ (R04439, EC 1.1.1.86). Catalysed by ketol-acid reductoisomerase: Mesau_03527.
- (R)-2,3-Dihydroxy-3-methylbutanoate => 3-Methyl-2-oxobutanoic acid. (R)-2,3-Dihydroxy-3-methylbutanoate <=> 3-Methyl-2-oxobutanoic acid + H2O (R04441, EC 4.2.1.9). Catalysed by dihydroxy-acid dehydratase: Mesau_00166, Mesau_03748.
- Pantetheine => Pantetheine 4'-phosphate. ATP + Pantetheine <=> ADP + Pantetheine 4'-phosphate (R02971, EC 2.7.1.33). Catalysed by type I pantothenate kinase: Mesau_00629.
- N-((R)-Pantothenoyl)-L-cysteine => (R)-4'-Phosphopantothenoyl-L-cysteine. ATP + N-((R)-Pantothenoyl)-L-cysteine <=> ADP + (R)-4'-Phosphopantothenoyl-L-cysteine (R04391, EC 2.7.1.33). Catalysed by type I pantothenate kinase: Mesau_00629.

## Modules complete in this genome
- Valine/isoleucine biosynthesis, pyruvate => valine / 2-oxobutanoate => isoleucine (M00019)
- Pyrimidine degradation, uracil => beta-alanine, thymine => 3-aminoisobutanoate (M00046)
- Coenzyme A biosynthesis, pantothenate => CoA (M00120)
